Photobacterium_phosphoreum_MAG_01_testmultiplegenomes (TheMEMOLab/SalmonMicrobialGenomeAtlas_SMGA): Cysteine and methionine metabolism
Organism: Photobacterium phosphoreum
9 reactions and 4 genes.
The model file names no subsystems; reactions are grouped by the subsystem or pathway that their identifiers have in BiGG, VMH, KEGG or MetaCyc, so a group may be only a fragment of its pathway.

1. ATP L methionine S adenosyltransferase (R_rxn00126), EC 2.5.1.6
   ATP + H2O + L-Methionine -> H+ + Phosphate + Diphosphate + S-Adenosyl-L-methionine  (cytosol)
   Genes: Photobacterium_phosphoreum_MAG_01__testmultiplegenomes.RAST.CDS.776

2. S Adenosyl L homocysteine homocysteinylribohydrolase (R_rxn00143), EC 3.2.2.9
   H2O + S-Adenosyl-L-homocysteine <-> S-Ribosyl-L-homocysteine + Adenine  (cytosol)
   Genes: Photobacterium_phosphoreum_MAG_01__testmultiplegenomes.RAST.CDS.1221

3. Methylthioadenosine methylthioribohydrolase (R_rxn01021), EC 3.2.2.16, 3.2.2.9
   H2O + 5-Methylthioadenosine <-> Adenine + 5-Methylthio-D-ribose  (cytosol)
   Genes: Photobacterium_phosphoreum_MAG_01__testmultiplegenomes.RAST.CDS.1221 and Photobacterium_phosphoreum_MAG_01__testmultiplegenomes.RAST.CDS.1221

4. acetyl CoA L serine O acetyltransferase (R_rxn00423), EC 2.3.1.30
   Acetyl-CoA + L-Serine -> CoA + O-Acetyl-L-serine  (cytosol)
   Genes: Photobacterium_phosphoreum_MAG_01__testmultiplegenomes.RAST.CDS.170

5. O Succinyl L homoserine succinate lyase deaminating 2 oxobutanoate forming (R_rxn00740), EC 2.5.1.48, 4.3.1.-
   H2O + O-Succinyl-L-homoserine -> H+ + Ammonium + Succinate + 2-Oxobutanoate  (cytosol)
   Genes: Photobacterium_phosphoreum_MAG_01__testmultiplegenomes.RAST.CDS.194

6. O Succinyl L homoserine succinate lyase adding cysteine (R_rxn15395), EC 2.5.1.48, 4.2.99.9
   L-Cysteine + O-Succinyl-L-homoserine <-> H+ + Succinate + L-Cystathionine  (cytosol)
   Genes: Photobacterium_phosphoreum_MAG_01__testmultiplegenomes.RAST.CDS.194

7. O Acetyl L homoserine succinate lyase adding cysteine (R_rxn02302), EC 2.5.1.48
   L-Cysteine + O Acetyl L homoserine <-> H+ + Acetate + L-Cystathionine  (cytosol)
   Genes: Photobacterium_phosphoreum_MAG_01__testmultiplegenomes.RAST.CDS.194

8. RXN 721d (R_rxn28338)
   L-Cysteine + O Acetyl L homoserine <-> H+ + Acetate + L-Cystathionine  (cytosol)
   Genes: Photobacterium_phosphoreum_MAG_01__testmultiplegenomes.RAST.CDS.194

9. O4 succinyl L homoserine hydrogen sulfide S 3 amino 3 carboxypropyltransferase (R_rxn05957), EC 2.5.1.-, 2.5.1.48
   Hydrogen sulfide + O-Succinyl-L-homoserine -> Succinate + L-Homocysteine  (cytosol)
   Genes: Photobacterium_phosphoreum_MAG_01__testmultiplegenomes.RAST.CDS.194